Organism: Pseudogulbenkiania subflava DSM 22618. Proteins placed by automatic annotation (unreviewed entries).

Sub-pathway: 5-phospho-alpha-D-ribose 1-diphosphate from D-ribose 5-phosphate (route I)
Step 1 of 1: ribose-phosphate diphosphokinase (EC 2.7.6.1). Genes: prs (SAMN02745746_00667, A0A1Y6BBA5)
  D-ribose 5-phosphate + ATP = 5-phospho-alpha-D-ribose 1-diphosphate + AMP + H(+) [RHEA:15609]

Pathway: 5-phospho-alpha-D-ribose 1-diphosphate biosynthesis (metabolic intermediate biosynthesis) in Pseudogulbenkiania subflava DSM 22618.
